Hydrogen sulfide biosynthesis in Basidiobolus meristosporus CBS 931.73

Class: Sulfur metabolism. Proteins placed by automatic annotation (unreviewed entries).

Sub-pathway: sulfite from sulfate
Step 1 of 3: sulfate adenylyltransferase (EC 2.7.7.4); adenylyl-sulfate kinase (EC 2.7.1.25). Genes: MET3 (K493DRAFT_318232, A0A1Y1XWH1), MET3 (K493DRAFT_318234, A0A1Y1XWM2)
  sulfate + ATP + H(+) = adenosine 5'-phosphosulfate + diphosphate [RHEA:18133]
  adenosine 5'-phosphosulfate + ATP = 3'-phosphoadenylyl sulfate + ADP + H(+) [RHEA:24152]
Step 2 of 3: adenylyl-sulfate kinase (EC 2.7.1.25). Genes: K493DRAFT_226694 (A0A1Y1Y242)
  adenosine 5'-phosphosulfate + ATP = 3'-phosphoadenylyl sulfate + ADP + H(+) [RHEA:24152]
